Vitamin B6 metabolism in Photobacterium phosphoreum
Subsystem of Photobacterium_phosphoreum_S20_bc16__testmultiplegenomes.RAST.fbamodel (TheMEMOLab/SalmonMicrobialGenomeAtlas_SMGA), a genome-scale metabolic model of Photobacterium phosphoreum. It holds 12 reactions and 10 genes.
The model file names no subsystems; reactions are grouped by the subsystem or pathway that their identifiers have in BiGG, VMH, KEGG or MetaCyc, so a group may be only a fragment of its pathway.

- 1-deoxy-D-xylulose5-phosphate + 3-Amino-2-oxopropyl phosphate => 2 H2O + Phosphate + H+ + Pyridoxine phosphate in the cytosol_0. pyridoxine 5'-phosphate synthase (EC 2.6.99.2), encoded by Photobacterium_phosphoreum_S20_bc16__testmultiplegenomes.RAST.CDS.2272.
- O2 + Pyridoxine phosphate => Pyridoxal phosphate + H2O2 in the cytosol_0. Pyridoxine 5-phosphate:oxygen oxidoreductase (deaminating) (EC 1.4.3.5), encoded by Photobacterium_phosphoreum_S20_bc16__testmultiplegenomes.RAST.CDS.3853.
- H2O + Pyridoxal phosphate => Phosphate + Pyridoxal in the cytosol_0. pyridoxal-5'-phosphate phosphohydrolase (EC 3.1.3.74), encoded by Photobacterium_phosphoreum_S20_bc16__testmultiplegenomes.RAST.CDS.1869.
- ATP + Pyridoxal => ADP + Pyridoxal phosphate + H+ in the cytosol_0. ATP:pyridoxal 5'-phosphotransferase (EC 2.7.1.35), encoded by Photobacterium_phosphoreum_S20_bc16__testmultiplegenomes.RAST.CDS.4060.
- H2O + NAD + D-Erythrose4-phosphate => NADH + 2 H+ + 4-Phosphoerythronate in the cytosol_0. D-erythrose 4-phosphate:NAD+ oxidoreductase (EC 1.2.1.72), encoded by Photobacterium_phosphoreum_S20_bc16__testmultiplegenomes.RAST.CDS.2238.
- NAD + 4-Phosphoerythronate <=> NADH + H+ + 2-Oxo-3-hydroxy-4-phosphobutanoate in the cytosol_0. 4-phospho-D-erythronate:NAD+ 2-oxidoreductase (EC 1.1.1.290), encoded by Photobacterium_phosphoreum_S20_bc16__testmultiplegenomes.RAST.CDS.2591.
- 2-Oxoglutarate + 4-(Phosphonooxy)-threonine <=> L-Glutamate + 2-Oxo-3-hydroxy-4-phosphobutanoate in the cytosol_0. O-Phospho-4-hydroxy-L-threonine:2-oxoglutarate aminotransferase (EC 2.6.1.52), encoded by Photobacterium_phosphoreum_S20_bc16__testmultiplegenomes.RAST.CDS.749.
- NAD + 4-(Phosphonooxy)-threonine <=> NADH + H+ + 2-Amino-3-oxo-4-phosphonooxybutyrate in the cytosol_0. NAD-dependent threonine 4-phosphate dehydrogenase (EC 1.1.1.262), encoded by Photobacterium_phosphoreum_S20_bc16__testmultiplegenomes.RAST.CDS.1479 or Photobacterium_phosphoreum_S20_bc16__testmultiplegenomes.RAST.CDS.1480.
- H2O + 4-(Phosphonooxy)-threonine => Phosphate + 4-Hydroxy-L-threonine in the cytosol_0. O-Phospho-4-hydroxy-L-threonine phospho-lyase (adding water) (EC 4.2.3.1), encoded by Photobacterium_phosphoreum_S20_bc16__testmultiplegenomes.RAST.CDS.1351.
- ATP + Pyridoxol => ADP + H+ + Pyridoxine phosphate in the cytosol_0. ATP pyridoxine 5 phosphotransferase (EC 2.7.1.-, 2.7.1.35), encoded by Photobacterium_phosphoreum_S20_bc16__testmultiplegenomes.RAST.CDS.4060.
- ATP + PM => ADP + H+ + Pyridoxamine phosphate in the cytosol_0. ATP:pyridoxal 5'-phosphotransferase (EC 2.7.1.35), encoded by Photobacterium_phosphoreum_S20_bc16__testmultiplegenomes.RAST.CDS.4060.
- H2O + O2 + Pyridoxamine phosphate => NH3 + Pyridoxal phosphate + H2O2 in the cytosol_0. Pyridoxamine-5'-phosphate:oxygen oxidoreductase (deaminating) (EC 1.4.3.5), encoded by Photobacterium_phosphoreum_S20_bc16__testmultiplegenomes.RAST.CDS.3853.